Organism: Candida maltosa Xu316. Proteins placed by automatic annotation (unreviewed entries).

Member: very-long-chain (3R)-3-hydroxyacyl-CoA dehydratase (EC 4.2.1.134). Genes: G210_0898 (M3J8U7)
  a very-long-chain (3R)-3-hydroxyacyl-CoA = a very-long-chain (2E)-enoyl-CoA + H2O [RHEA:45812]
Member: very-long-chain 3-oxoacyl-CoA reductase (EC 1.1.1.330). Genes: G210_0556 (M3IQQ0)
  a very-long-chain (3R)-3-hydroxyacyl-CoA + NADP(+) = a very-long-chain 3-oxoacyl-CoA + NADPH + H(+) [RHEA:48680]

Pathway: fatty acid biosynthesis (lipid metabolism) in Candida maltosa Xu316.
